MapMan bin: Solute transport > primary active transport > P-type ATPase superfamily > P3 family
Species: Chenopodium quinoa
Database: MapMan bin assignment (PLAZA 5.0)
Identifier: 24.1.2.3
Parent bin: Solute transport > primary active transport > P-type ATPase superfamily
Child terms with annotated genes: Solute transport > primary active transport > P-type ATPase superfamily > P3 family > P3A-type proton-translocating ATPase (AHA) (21)

Solute transport > primary active transport > P-type ATPase superfamily > P3 family > P3A-type proton-translocating ATPase (AHA) (21):
- AUR62021318
- AUR62021319
- AUR62030823
- AUR62038881
- AUR62039743
- LOC110684443 (ATPase 10, plasma membrane-type-like)
- LOC110687610 (ATPase 10, plasma membrane-type-like)
- LOC110692269 (plasma membrane ATPase 4-like)
- LOC110692270 (plasma membrane ATPase 4)
- LOC110700526 (ATPase 11, plasma membrane-type)
- LOC110705358 (plasma membrane ATPase 4-like)
- LOC110706468 (ATPase 8, plasma membrane-type-like)
- LOC110710363 (plasma membrane ATPase 4-like)
- LOC110720501 (ATPase 7, plasma membrane-type-like)
- LOC110721291 (plasma membrane ATPase 1-like)
- LOC110721538 (plasma membrane ATPase 1-like)
- LOC110726516 (ATPase 11, plasma membrane-type-like)
- LOC110726685 (ATPase 10, plasma membrane-type-like)
- LOC110727067 (ATPase 4, plasma membrane-type-like)
- LOC110738571 (ATPase 11, plasma membrane-type-like)
- LOC110739954 (ATPase 9, plasma membrane-type)
